Organism: Brassica napus
Source: MapMan bin assignment (PLAZA 5.0)

NOC complexes (12):
C04p36860 C05p45100 A09p48510 A07p38620 A07p44270 C06p46800 C06p53020 C08p30800 A07p02490 C03p59050 C07p04660 A04p04430

Factor (6):
C01p28890, C08p27050, A01p23250, A09p44970, A03p48520, C07p46610

Factor (4):
C03p23890, C04p11060, A05p08950, A03p20330

ATP-dependent factor (6):
A02p14000, C02p22550, C02p22490, C02p22540, C05p38660, C02p22530

Factor (2):
A07p33070 C06p39330

Factor (10):
A02p15310 A04p21520 A07p12440 A08p26810 A09p39090 C03p73140 C05p02190 C05p25340 C07p18390 C07p26410

MapMan bin: Protein biosynthesis > ribosome biogenesis > large ribosomal subunit (LSU) > LSU processome > pre-60S ribosomal subunit nuclear export
Identifier: 17.1.2.2.2
Parent bin: Protein biosynthesis > ribosome biogenesis > large ribosomal subunit (LSU) > LSU processome
Child terms with annotated genes: Protein biosynthesis > ribosome biogenesis > large ribosomal subunit (LSU) > LSU processome > pre-60S ribosomal subunit nuclear export > NOC export complexes (12); Protein biosynthesis > ribosome biogenesis > large ribosomal subunit (LSU) > LSU processome > pre-60S ribosomal subunit nuclear export > export factor (ARX1) (6); Protein biosynthesis > ribosome biogenesis > large ribosomal subunit (LSU) > LSU processome > pre-60S ribosomal subunit nuclear export > export factor (Bud20) (4); Protein biosynthesis > ribosome biogenesis > large ribosomal subunit (LSU) > LSU processome > pre-60S ribosomal subunit nuclear export > ATP-dependent export factor (MDN1) (6); Protein biosynthesis > ribosome biogenesis > large ribosomal subunit (LSU) > LSU processome > pre-60S ribosomal subunit nuclear export > export factor (NMD3) (2); Protein biosynthesis > ribosome biogenesis > large ribosomal subunit (LSU) > LSU processome > pre-60S ribosomal subunit nuclear export > export factor (MRT4) (10)
